Organism: Oryza nivara

Inferred computationally, by protein orthology, from the curated rice pathway; names of forms and residue numbers follow that pathway's proteins.

Steps, following the curated links (steps without a link are placed after those that make their inputs):

1. 4,4-dimethyl-5alpha-cholesta-8,24-dien-3-beta-ol+NAD(P)H+O2->4alpha-hydroxymethyl-4beta-methyl-5alpha-cholesta-8,24-dien-3beta-ol+NAD(P)++H2O
Reaction: 4,4-dimethyl-5alpha-cholesta-8,24-dien-3-beta-ol + NAD(P)H + O2 → 4alpha-hydroxymethyl-4beta-methyl-5alpha-cholesta-8,24-dien-3beta-ol + NAD(P)+ + H2O
Takes place in: cytosol
Where:
  NAD(P)H = any of NADH, NADPH
  NAD(P)+ = any of NAD+, NADP+
Leads to: step 2

2. 4alpha-hydroxymethyl-4beta-methyl-5alpha-cholesta-8,24-dien-3beta-ol+NAD(P)H+O2->4alpha-formyl-4beta-methyl-5alpha-cholesta-8,24-dien-3beta-ol+NAD(P)++H2O
Reaction: 4alpha-hydroxymethyl-4beta-methyl-5alpha-cholesta-8,24-dien-3beta-ol + O2 + NAD(P)H → 4alpha-formyl-4beta-methyl-5alpha-cholesta-8,24-dien-3beta-ol + NAD(P)+ + 2 H2O
Takes place in: cytosol
Leads to: step 3

3. 4alpha-formyl-4beta-methyl-5alpha-cholesta-8,24-dien-3beta-ol+NAD(P)H+O2->4alpha-carboxy-4beta-methyl-5alpha-cholesta-8,24-dien-3beta-ol+NAD(P)++H2O
Reaction: 4alpha-formyl-4beta-methyl-5alpha-cholesta-8,24-dien-3beta-ol + NAD(P)H + O2 → 4alpha-carboxy-4beta-methyl-5alpha-cholesta-8,24-dien-3beta-ol + NAD(P)+ + H2O
Takes place in: cytosol
Enzyme or catalyst: Methylsterol monooxygenase, C-4 methylsterol oxidase activity (EC 1.14.18.9)
Where:
  Methylsterol monooxygenase = any of ONIVA11G23310, ONIVA12G09060

4. 4-alpha-methyl zymosterol+NAD(P)H+O2->4alpha-hydroxymethyl-5alpha-cholesta-8,24-dien-3beta-ol+NAD(P)++H2O
Reaction: 4-alpha-methyl zymosterol + NAD(P)H + O2 → 4alpha-hydroxymethyl-5alpha-cholesta-8,24-dien-3beta-ol + NAD(P)+ + H2O
Takes place in: cytosol
Leads to: step 5

5. 4alpha-hydroxymethyl-5alpha-cholesta-8,24-dien-3beta-ol+NAD(P)H+O2->4alpha-formyl-5alpha-cholesta-8,24-dien-3beta-ol+NAD(P)++H2O
Reaction: 4alpha-hydroxymethyl-5alpha-cholesta-8,24-dien-3beta-ol + NAD(P)H + O2 → 4alpha-formyl-5alpha-cholesta-8,24-dien-3beta-ol + NAD(P)+ + 2 H2O
Takes place in: cytosol
Leads to: step 6

6. 4alpha-formyl-5alpha-cholesta-8,24-dien-3beta-ol+NAD(P)H+O2->4alpha-carboxy-5alpha-cholesta-8,24-dien-3beta-ol+NAD(P)++H2O
Reaction: 4alpha-formyl-5alpha-cholesta-8,24-dien-3beta-ol + NAD(P)H + O2 → 4alpha-carboxy-5alpha-cholesta-8,24-dien-3beta-ol + NAD(P)+ + H2O
Takes place in: cytosol

7. Farnesyl-diphosphate farnesyltransferase
Reaction: FAPP → PPi + PSQPP
Takes place in: cytosol
Enzyme or catalyst: Squalene synthase, obsolete farnesyl-diphosphate farnesyltransferase activity (EC 2.5.1.21)
Where:
  FAPP = 2-trans,6-trans-farnesyl diphosphate(3-)
  PSQPP = presqualene diphosphate
  Squalene synthase = any of ONIVA01G30210, ONIVA03G39410
Leads to: step 8

8. presqualene diphosphate+NAD(P)H->squalene+NAD(P)++diphosphate
Reaction: PSQPP + NAD(P)H → SQNE + NAD(P)+ + PPi
Takes place in: cytosol
Enzyme or catalyst: Squalene synthase, obsolete farnesyl-diphosphate farnesyltransferase activity (EC 2.5.1.21)
Where:
  SQNE = squalene

9. zymosterol->5alpha-cholesta-7,24-dien-3beta-ol
Reaction: ZSOL → 5alpha-cholesta-7,24-dien-3beta-ol
Takes place in: cytosol
Enzyme or catalyst: ONIVA01G00190, cholestenol delta-isomerase activity (EC 5.3.3.5)
Where:
  ZSOL = zymosterol

Participating genes (5): ONIVA01G00190, ONIVA01G30210, ONIVA03G39410, ONIVA11G23310, ONIVA12G09060

Pathway: Cholesterol biosynthesis III (via desmosterol)
Plant Reactome R-ONI-1119439; GO: obsolete cholesterol biosynthetic process via desmosterol (GO:0033489)

Part of: Fatty acid and lipid metabolism